Pathway: Carbapenem biosynthesis - Photobacterium piscicola
KEGG pathway ppil00332
Organism: Photobacterium piscicola (Prokaryotes > Bacteria > other Gammaproteobacteria > Photobacterium)
Derived from the reference map by orthology, which does not show that the pathway is active here.
Only part of this genome's gene assignments is listed here.
Class: Metabolism > Biosynthesis of other secondary metabolites

Carbapenems are broad-spectrum beta-lactam antibiotics, which are often considered as the antibiotics of last resort. A naturally occurring carbapenem, thienamycin, was first discovered in Streptomyces cattleya. This diagram shows how a simple carbapenem, carbapenem-3-carboxylate, is synthesized from malonyl-CoA and pyrroline-5-carboxylate. For structurally complex carbapenems, such as thienamycin, olivanic acid, epi-thienamycin and carbapenems of the OA-6129 group, uncertainty remains about the mechanism and timing for the inversion of the C-5 carbapenam bridgehead, the desaturation of the C-2/C-3 bond and the attachment of the C-2 and C-6 side chains.

Reactions:
* L-Glutamate => L-Glutamyl 5-phosphate. ATP + L-Glutamate <=> ADP + L-Glutamyl 5-phosphate (R00239, EC 2.7.2.11). Catalysed by glutamate 5-kinase: proB (ACJZU6_12600).
